Shewanella xiamenensis BYQ-12
=============================

Carbohydrate-active enzymes of this genome, by CAZy family (locus or protein name [GenBank protein]).
Taxonomy ID: 332186
Lineage: cellular organisms; Bacteria; Pseudomonadati; Pseudomonadota; Gammaproteobacteria; Alteromonadales; Shewanellaceae; Shewanella
Glycoside Hydrolases (GH) in 37 proteins; GlycosylTransferases (GT) in 23 proteins; Carbohydrate Esterases (CE) in 2 proteins; Auxiliary Activitys (AA) in 1 proteins; Carbohydrate-Binding Modules (CBM) in 11 proteins

GH3
  MKD32_11010 (NagZ) [UML91998.1]
GH13
  MKD32_08895 [UML95386.1]
  MKD32_08890 [UML95385.1]
  MKD32_00375 (GtfA) [UML93842.1]
  MKD32_08905 [UML95388.1]
GH15
  MKD32_09610 [UML95746.1]
GH20
  MKD32_05315 [UML94741.1]
GH23
  MKD32_11095 [UML92014.1]
  MKD32_06430 (MltF) [UML94944.1]
  MKD32_20030 [UML93669.1]
GH23+CBM50+CBM50
  MKD32_03285 [UML94368.1]
GH23+CBM50+CBM50+CBM50
  MKD32_10735 [UML91948.1]
GH24
  MKD32_05995 [UML94861.1]
GH43
  MKD32_10095 [UML95609.1]
  MKD32_10050 [UML95600.1]
  MKD32_10135 [UML95617.1]
  MKD32_10115 [UML95613.1]
  MKD32_10090 [UML95608.1]
GH43+CBM13
  MKD32_10120 [UML95614.1]
GH57
  MKD32_06515 [UML94959.1]
GH73
  MKD32_06645 (FlgJ) [UML94984.1]
GH77
  MKD32_14270 (MalQ) [UML92598.1]
GH97
  MKD32_09645 [UML95525.1]
GH103
  MKD32_12005 [UML92181.1]
  MKD32_15660 (MltB) [UML92854.1]
GH109
  MKD32_07225 [UML95081.1]
GH146
  MKD32_10105 [UML95611.1]
GH186
  MKD32_04635 [UML94621.1]
  MKD32_08655 [UML95338.1]
  MKD32_09195 [UML95443.1]
GHnc
  MKD32_16245 [UML92962.1]
  MKD32_10360 [UML95658.1]
  MKD32_05100 [UML94703.1]
  MKD32_15665 [UML92855.1]
  MKD32_11545 (MltG) [UML92097.1]
GT1
  MKD32_02630 [UML94247.1]
GT2
  MKD32_09200 (MdoH) [UML95444.1]
  MKD32_06935 [UML95037.1]
  MKD32_01900 [UML95673.1]
  MKD32_20300 [UML93720.1]
GT4
  MKD32_06945 [UML95039.1]
  MKD32_06955 [UML95040.1]
  MKD32_20340 [UML93727.1]
  MKD32_06950 [UML95726.1]
  MKD32_20325 [UML93724.1]
  MKD32_20330 [UML93725.1]
GT5
  MKD32_14245 [UML95788.1]
GT9
  MKD32_20345 [UML93728.1]
GT19
  MKD32_13655 (LpxB) [UML92483.1]
GT28
  MKD32_02490 (MurG) [UML94224.1]
GT30
  MKD32_20355 (WaaA) [UML93730.1]
GT35
  MKD32_14255 [UML92595.1]
GT51
  MKD32_04495 (MtgA) [UML94594.1]
  MKD32_17855 (MrcB) [UML93265.1]
  MKD32_01320 [UML94009.1]
GT104
  MKD32_10465 (EarP) [UML91903.1]
GT119
  MKD32_02485 (FtsW) [UML95681.1]
  MKD32_15655 (RodA) [UML92853.1]
CE9
  MKD32_05330 (NagA) [UML94744.1]
CE11
  MKD32_02515 (LpxC) [UML94229.1]
AA10+CBM73
  MKD32_04730 (GbpA) [UML94640.1]
CBM5+CBM73
  MKD32_03040 [UML95688.1]
CBM48+GH13
  MKD32_14265 (GlgB) [UML92597.1]
  MKD32_14260 (GlgX) [UML92596.1]
CBM50
  MKD32_00130 [UML93800.1]
  MKD32_18000 [UML93294.1]
  MKD32_05585 [UML94793.1]